Organism: Musicola paradisiaca Ech703, genome GCF_000023545.1 (Gammaproteobacteria); 4 of 4 orthologous groups of one pathway present.

- ProB, Glutamate 5-kinase (COG0263; EC 2.7.2.11): DD703_RS04700 (WP_012764560.1, 367 aa)
  L-glutamate + ATP = L-glutamyl 5-phosphate + ADP
- ProA, Gamma-glutamyl phosphate reductase (COG0014; EC 1.2.1.41): DD703_RS04705 (WP_012764561.1, 417 aa)
  L-glutamate 5-semialdehyde + phosphate + NADP(+) = L-glutamyl 5-phosphate + NADPH + H(+)
- ProC, Pyrroline-5-carboxylate reductase (COG0345; EC 1.5.1.2): DD703_RS03880 (WP_012764404.1, 272 aa), DD703_RS09155 (WP_012765445.1, 267 aa)
  (1) L-proline + NAD(+) = (S)-1-pyrroline-5-carboxylate + NADH + 2 H(+). (2) L-proline + NADP(+) = (S)-1-pyrroline-5-carboxylate + NADPH + 2 H(+)
- OCDMu, Ornithine cyclodeaminase (COG2423; EC 4.3.1.12): DD703_RS05950 (WP_012764805.1, 334 aa), DD703_RS08340 (WP_012765287.1, 337 aa)
  L-ornithine = L-proline + NH4(+)

Pathway or system: Proline biosynthesis.
